sjapgem S.japonica carotenoid curated: NAD de novo biosynthesis I (from aspartate)
Organism: Saccharina japonica
6 reactions and 7 genes.

1. L-aspartate oxidase
   L-aspartate + oxygen -> H+ + hydrogen peroxide + 2-iminosuccinate  (cytosol)
   Genes: SJ19480

2. quinolinate synthase
   glycerone phosphate + 2-iminosuccinate -> 2 H2O + phosphate + quinolinate  (cytosol)
   Genes: SJ03717

3. quinolinate phosphoribosyltransferase (decarboxylating)
   5-phospho-α-D-ribose 1-diphosphate + quinolinate + 2 H+ -> β-nicotinate D-ribonucleotide + diphosphate + CO2  (cytosol)
   Genes: (SJ19144) or (SJ04451) or (SJ11253)

4. nicotinate-mononucleotide adenylyltransferase
   ATP + β-nicotinate D-ribonucleotide + H+ -> diphosphate + nicotinate adenine dinucleotide  (cytosol)
   Genes: SJ12918

5. NAD+ synthetase, glutamine dependent
   nicotinate adenine dinucleotide + L-glutamine + H2O + ATP -> H+ + L-glutamate + AMP + diphosphate + NAD+  (cytosol)
   Genes: SJ20196

6. NAD+ synthase
   ammonium + ATP + nicotinate adenine dinucleotide -> diphosphate + NAD+ + H+ + AMP  (cytosol)
   Genes: SJ20196

Genes: SJ19480, SJ20196, SJ12918, SJ03717, SJ19144, SJ04451, SJ11253